L-threonine biosynthesis in Yersinia enterocolitica

Class: Amino-acid biosynthesis. Proteins placed by automatic annotation (unreviewed entries).

Other members. Genes: thrA (I7ICZ2)
